Trehalose biosynthesis in Pleomorphomonas diazotrophica

Class: Glycan biosynthesis. Proteins placed by automatic annotation (unreviewed entries).

Other members. Genes: treZ (CXZ10_07210, A0A2N3LZF2), treZ (CXZ10_03985, A0A2N3M2K4)
